Thiamine diphosphate biosynthesis in Streptomyces longwoodensis

Class: Cofactor biosynthesis. Proteins placed by automatic annotation (unreviewed entries).

Sub-pathway: 4-amino-2-methyl-5-diphosphomethylpyrimidine from 5-amino-1-(5-phospho-D-ribosyl)imidazole
Step 2 of 3: hydroxymethylpyrimidine kinase (EC 2.7.1.49); phosphooxymethylpyrimidine kinase (EC 2.7.4.7). Genes: AQJ30_26560 (A0A117QLK0)
  4-amino-5-hydroxymethyl-2-methylpyrimidine + ATP = 4-amino-2-methyl-5-(phosphooxymethyl)pyrimidine + ADP + H(+) [RHEA:23096]
  4-amino-2-methyl-5-(phosphooxymethyl)pyrimidine + ATP = 4-amino-2-methyl-5-(diphosphooxymethyl)pyrimidine + ADP [RHEA:19893]

Sub-pathway: thiamine phosphate from 4-amino-2-methyl-5-diphosphomethylpyrimidine and 4-methyl-5-(2-phosphoethyl)-thiazole
Step 1 of 1: thiamine phosphate synthase (EC 2.5.1.3). Genes: thiE (AQJ30_10785, A0A101R0I5)
  2-[(2R,5Z)-2-carboxy-4-methylthiazol-5(2H)-ylidene]ethyl phosphate + 4-amino-2-methyl-5-(diphosphooxymethyl)pyrimidine + 2 H(+) = thiamine phosphate + CO2 + diphosphate [RHEA:47844]
  4-methyl-5-(2-phosphooxyethyl)-thiazole + 4-amino-2-methyl-5-(diphosphooxymethyl)pyrimidine + H(+) = thiamine phosphate + diphosphate [RHEA:22328]
  2-(2-carboxy-4-methylthiazol-5-yl)ethyl phosphate + 4-amino-2-methyl-5-(diphosphooxymethyl)pyrimidine + 2 H(+) = thiamine phosphate + CO2 + diphosphate [RHEA:47848]

Sub-pathway: thiamine diphosphate from thiamine phosphate
Step 1 of 1: thiamine-phosphate kinase (EC 2.7.4.16). Genes: thiL (AQJ30_26555, A0A117QLK9)
  thiamine phosphate + ATP = thiamine diphosphate + ADP [RHEA:15913]

Not placed at a step:
Member: glycine oxidase (EC 1.4.3.19). Genes: AQJ30_10765 (A0A101R081)
  glycine + O2 + H2O = glyoxylate + H2O2 + NH4(+) [RHEA:11532]
Member: phosphomethylpyrimidine synthase (EC 4.1.99.17). Genes: thiC (AQJ30_28385, A0A101QRK4)
  5-amino-1-(5-phospho-beta-D-ribosyl)imidazole + S-adenosyl-L-methionine = 4-amino-2-methyl-5-(phosphooxymethyl)pyrimidine + CO + 5'-deoxyadenosine + formate + L-methionine + 3 H(+) [RHEA:24840]
Member: thiazole synthase (EC 2.8.1.10). Genes: thiG (AQJ30_10755, A0A101R027)
  [ThiS sulfur-carrier protein]-C-terminal-Gly-aminoethanethioate + 2-iminoacetate + 1-deoxy-D-xylulose 5-phosphate = [ThiS sulfur-carrier protein]-C-terminal Gly-Gly + 2-[(2R,5Z)-2-carboxy-4-methylthiazol-5(2H)-ylidene]ethyl phosphate + 2 H2O + H(+) [RHEA:26297]
